One subsystem of Path2Models BMID000000142606, a genome-scale metabolic model of Candidatus Nitrosopumilus sp. AR2: 4 reactions and 6 genes.
The model assigns no subsystems; reactions are grouped by the KEGG pathway of their KEGG reaction, so a group may be only a fragment of its pathway. Arrows are two-way because the pipeline did not curate directions.

reaction | equation | compartment | EC | gene rule | PMID
Acetyl-CoA:acetyl-CoA C-acetyltransferase | CoA + acetoacetyl-CoA(4-) ⇌ 2 acetyl-CoA(4-) | intracellular | 2.3.1.16, 2.3.1.9 | NSED_RS08925 [NSED_08890] | -
benzene,NADH:oxygene 1,2-oxidoreductase | H(+) + NADH(2-) + benzene + dioxygen ⇌ cis-1,2-dihydrobenzene-1,2-diol + NAD(+) | intracellular | 1.14.12.3 | NSED_RS01520 [NSED_01485] or NSED_RS02545 [NSED_02490] or NSED_RS05620 [NSED_05555] | -
(S)-3-Hydroxybutanoyl-CoA hydro-lyase | H2O + crotonoyl-CoA(4-) ⇌ (S)-3-hydroxybutanoyl-CoA(4-) | intracellular | 4.2.1.-, 4.2.1.116, 4.2.1.17, 4.2.1.55 | NSED_RS07285 [NSED_07245] | -
R03966 | (3E)-2-oxohex-3-enedioate ⇌ (3E)-2-oxohex-3-enedioate | intracellular | 5.3.2.-, 5.3.2.6 | NSED_RS08940 [NSED_08905] | -

Genes: NSED_RS08925, NSED_RS01520, NSED_RS02545, NSED_RS05620, NSED_RS08940, NSED_RS07285

Subsystem: Benzoate degradation